One subsystem of EMBL GEMs Legionella birminghamensis CDC 1407 AL 14, a genome-scale metabolic model of Legionella birminghamensis CDC 1407 AL 14: 3 reactions and 2 genes.
The model file names no subsystems; reactions are grouped by the subsystem or pathway that their identifiers have in BiGG, VMH, KEGG or MetaCyc, so a group may be only a fragment of its pathway.

- L-2-Amino-3-oxobutanoate + CoA -> Acetyl-CoA + Glycine in the cytosol. Glycine C acetyltransferase  irreversible (EC 2.3.1.37), encoded by WP_058524630.1.
- L-Allo-threonine -> Acetaldehyde + Glycine in the cytosol. L-allo-Threonine Aldolase (EC 4.1.2.5), encoded by WP_058524821.1.
- L-Threonine -> Acetaldehyde + Glycine in the cytosol. Threonine aldolase (EC 4.1.2.5), encoded by WP_058524821.1.

Genes: WP_058524630.1, WP_058524821.1

Subsystem: Glycine, serine, alanine, and threonine metabolism